Pathway: Protein export - Aminobacterium sp. MB27-C1
KEGG pathway amiz03060
Organism: Aminobacterium sp. MB27-C1 (Prokaryotes > Bacteria > Synergistota > Aminobacterium)
Derived from the reference map by orthology, which does not show that the pathway is active here.
Class: Genetic Information Processing > Folding, sorting and degradation

[Genes]
secY (RBH88_07050): preprotein translocase subunit SecY [K03076]
secE (RBH88_09210): preprotein translocase subunit SecE [K03073]
secG (RBH88_09295): preprotein translocase subunit SecG [K03075]
secD (RBH88_07330): protein translocase subunit SecD [K03072]
secF (RBH88_07325): protein translocase subunit SecF [K03074]
yajC (RBH88_07335): preprotein translocase subunit YajC [K03210]
RBH88_06715: YidC/Oxa1 family membrane protein insertase [K03217]
secA (RBH88_02730): preprotein translocase subunit SecA [K03070; EC 7.4.2.8]
ffh (RBH88_07590): signal recognition particle protein [K03106; EC 3.6.5.4]
ftsY (RBH88_04890): signal recognition particle-docking protein FtsY [K03110]
RBH88_04070: ArsA family ATPase [K01551; EC 7.3.2.7, 7.3.-.-]
lepB (RBH88_01985): signal peptidase I [K03100; EC 3.4.21.89]
lepB (RBH88_01950): signal peptidase I [K03100; EC 3.4.21.89]
